One subsystem of EMBL GEMs Lactobacillus thailandensis DSM 22698 JCM 13996, a genome-scale metabolic model of Lactobacillus thailandensis DSM 22698 JCM 13996: 3 reactions and 2 genes.
The model file names no subsystems; reactions are grouped by the subsystem or pathway that their identifiers have in BiGG, VMH, KEGG or MetaCyc, so a group may be only a fragment of its pathway.

1. Deoxycytidine kinase, EC 2.7.1.145, 2.7.1.213, 2.7.1.74
   ATP + Deoxycytidine -> ADP + DCMP + H+  (cytosol)
   Genes: WP_054750073.1

2. NAD kinase  dTTP, EC 2.7.1.23
   DTTP + NAD+ -> DTDP + H+ + NADP+  (cytosol)

3. Phosphoribosylaminoimidazole synthetase, EC 6.3.3.1
   ATP + 2-(Formamido)-N1-(5-phospho-D-ribosyl)acetamidine -> ADP + 5-amino-1-(5-phospho-D-ribosyl)imidazole + H+ + Phosphate  (cytosol)
   Genes: WP_054751006.1

Subsystem: Nucleotides and nucleic acids